# Purine metabolism - Paraburkholderia fungorum
KEGG pathway bfn00230
Organism: Paraburkholderia fungorum (Prokaryotes > Bacteria > Betaproteobacteria > Paraburkholderia)
Projected from a reference pathway through KEGG orthologs, so not all of it need apply to this organism.
Class: Metabolism > Nucleotide metabolism

De novo purine biosynthesis, PRPP + glutamine => IMP (module M00048, complete in this genome)
1. 5-Phospho-alpha-D-ribose 1-diphosphate + L-Glutamine => 5-Phosphoribosylamine. 5-Phosphoribosylamine + Diphosphate + L-Glutamate <=> L-Glutamine + 5-Phospho-alpha-D-ribose 1-diphosphate + H2O (R01072, EC 2.4.2.14). Catalysed by amidophosphoribosyltransferase: purF (OI25_5291).
2. 5-Phosphoribosylamine => 5'-Phosphoribosylglycinamide. ATP + 5-Phosphoribosylamine + Glycine <=> ADP + Orthophosphate + 5'-Phosphoribosylglycinamide (R04144, EC 6.3.4.13). Catalysed by phosphoribosylamine---glycine ligase: purD (OI25_478).
3. 5'-Phosphoribosylglycinamide => 5'-Phosphoribosyl-N-formylglycinamide. 10-Formyltetrahydrofolate + 5'-Phosphoribosylglycinamide <=> Tetrahydrofolate + 5'-Phosphoribosyl-N-formylglycinamide (R04325, EC 2.1.2.2). Catalysed by phosphoribosylglycinamide formyltransferase 1: purN (OI25_2266). Alternatively: Formate + ATP + 5'-Phosphoribosylglycinamide <=> ADP + Orthophosphate + 5'-Phosphoribosyl-N-formylglycinamide (R06974, EC 6.3.1.21). Catalysed by phosphoribosylglycinamide formyltransferase 2: purT (OI25_516).
4. 5'-Phosphoribosyl-N-formylglycinamide => 2-(Formamido)-N1-(5'-phosphoribosyl)acetamidine. ATP + 5'-Phosphoribosyl-N-formylglycinamide + L-Glutamine + H2O <=> ADP + Orthophosphate + 2-(Formamido)-N1-(5'-phosphoribosyl)acetamidine + L-Glutamate (R04463, EC 6.3.5.3). Catalysed by phosphoribosylformylglycinamidine synthase: purL (OI25_3516).
5. 2-(Formamido)-N1-(5'-phosphoribosyl)acetamidine => Aminoimidazole ribotide. ATP + 2-(Formamido)-N1-(5'-phosphoribosyl)acetamidine <=> ADP + Orthophosphate + Aminoimidazole ribotide (R04208, EC 6.3.3.1). Catalysed by phosphoribosylformylglycinamidine cyclo-ligase: purM (OI25_951).
6. Aminoimidazole ribotide => 5-Carboxyamino-1-(5-phospho-D-ribosyl)imidazole. ATP + Aminoimidazole ribotide + HCO3- <=> ADP + Orthophosphate + 5-Carboxyamino-1-(5-phospho-D-ribosyl)imidazole (R07404, EC 6.3.4.18). Catalysed by 5-(carboxyamino)imidazole ribonucleotide synthase: purK (OI25_2146).
7. 5-Carboxyamino-1-(5-phospho-D-ribosyl)imidazole <=> 1-(5-Phospho-D-ribosyl)-5-amino-4-imidazolecarboxylate (R07405, EC 5.4.99.18). Catalysed by 5-(carboxyamino)imidazole ribonucleotide mutase: purE (OI25_2145).
8. 1-(5-Phospho-D-ribosyl)-5-amino-4-imidazolecarboxylate <=> 1-(5'-Phosphoribosyl)-5-amino-4-(N-succinocarboxamide)-imidazole. ATP + 1-(5-Phospho-D-ribosyl)-5-amino-4-imidazolecarboxylate + L-Aspartate <=> ADP + Orthophosphate + 1-(5'-Phosphoribosyl)-5-amino-4-(N-succinocarboxamide)-imidazole (R04591, EC 6.3.2.6). Catalysed by phosphoribosylaminoimidazole-succinocarboxamide synthase: purC (OI25_2144).
9. 1-(5'-Phosphoribosyl)-5-amino-4-(N-succinocarboxamide)-imidazole <=> 1-(5'-Phosphoribosyl)-5-amino-4-imidazolecarboxamide. 1-(5'-Phosphoribosyl)-5-amino-4-(N-succinocarboxamide)-imidazole <=> Fumarate + 1-(5'-Phosphoribosyl)-5-amino-4-imidazolecarboxamide (R04559, EC 4.3.2.2). Catalysed by adenylosuccinate lyase: purB (OI25_2045).
10. 1-(5'-Phosphoribosyl)-5-amino-4-imidazolecarboxamide => 1-(5'-Phosphoribosyl)-5-formamido-4-imidazolecarboxamide. 10-Formyltetrahydrofolate + 1-(5'-Phosphoribosyl)-5-amino-4-imidazolecarboxamide <=> Tetrahydrofolate + 1-(5'-Phosphoribosyl)-5-formamido-4-imidazolecarboxamide (R04560, EC 2.1.2.3). Catalysed by phosphoribosylaminoimidazolecarboxamide formyltransferase / IMP cyclohydrolase: purH (OI25_2072).
11. 1-(5'-Phosphoribosyl)-5-formamido-4-imidazolecarboxamide <=> IMP. IMP + H2O <=> 1-(5'-Phosphoribosyl)-5-formamido-4-imidazolecarboxamide (R01127, EC 3.5.4.10). Catalysed by phosphoribosylaminoimidazolecarboxamide formyltransferase / IMP cyclohydrolase: purH.

Purine degradation, xanthine => urea (module M00546, complete in this genome)
1. Xanthine => Urate. Xanthine + NAD+ + H2O <=> Urate + NADH + H+ (R02103, EC 1.17.1.4). Catalysed by xanthine dehydrogenase YagR molybdenum-binding subunit: OI25_4528; xanthine dehydrogenase YagS FAD-binding subunit: OI25_4527; xanthine dehydrogenase small subunit: xdhA (OI25_2384), xdhA (OI25_905); xanthine dehydrogenase large subunit: xdhB (OI25_2383), xdhB (OI25_904); xanthine dehydrogenase YagT iron-sulfur-binding subunit: OI25_4526.
2. Urate => 5-Hydroxyisourate. Urate + NADH + H+ + Oxygen <=> 5-Hydroxyisourate + NAD+ + H2O (R09514, EC 1.14.13.113). Catalysed by FAD-dependent urate hydroxylase: OI25_4224, OI25_56.
3. 5-Hydroxyisourate => 5-Hydroxy-2-oxo-4-ureido-2,5-dihydro-1H-imidazole-5-carboxylate. 5-Hydroxyisourate + H2O <=> 5-Hydroxy-2-oxo-4-ureido-2,5-dihydro-1H-imidazole-5-carboxylate (R06601, EC 3.5.2.17). Catalysed by 5-hydroxyisourate hydrolase: uraH (OI25_3232).
4. 5-Hydroxy-2-oxo-4-ureido-2,5-dihydro-1H-imidazole-5-carboxylate => (S)-Allantoin. 5-Hydroxy-2-oxo-4-ureido-2,5-dihydro-1H-imidazole-5-carboxylate <=> (S)-Allantoin + CO2 (R06604, EC 4.1.1.97). Catalysed by 2-oxo-4-hydroxy-4-carboxy-5-ureidoimidazoline decarboxylase: uraD (OI25_3228).
5. (S)-Allantoin <=> Allantoate. (S)-Allantoin + H2O <=> Allantoate (R02425, EC 3.5.2.5). Catalysed by allantoinase: OI25_3227.
6. Allantoate <=> Urea. Allantoate + H2O <=> (S)-Ureidoglycolate + Urea (R02422, EC 3.5.3.4). Catalysed by allantoicase: alc (OI25_2026), alc (OI25_3229), alc (OI25_6066).

Adenine ribonucleotide degradation, AMP => Urate (module M00958, complete in this genome)
1. AMP => IMP. Reaction R00181. No gene is listed for this step.
2. IMP => Inosine. IMP + H2O <=> Inosine + Orthophosphate (R01126, EC 3.1.3.5). Catalysed by 5'-nucleotidase: OI25_1067; 5'/3'-nucleotidase: surE (OI25_3382).
3. From the substrate of step 1: AMP => Adenosine. AMP + H2O <=> Adenosine + Orthophosphate (R00183, EC 3.1.3.5). Catalysed by 5'-nucleotidase: OI25_1067; 5'/3'-nucleotidase: surE.
4. Adenosine => Inosine. Adenosine + H2O <=> Inosine + Ammonia (R01560, EC 3.5.4.4). Catalysed by purine-nucleoside/S-methyl-5'-thioadenosine phosphorylase / adenosine deaminase: OI25_3390.
5. Inosine <=> Hypoxanthine. Inosine + Orthophosphate <=> Hypoxanthine + alpha-D-Ribose 1-phosphate (R01863, EC 2.4.2.1). Catalysed by purine-nucleoside/S-methyl-5'-thioadenosine phosphorylase / adenosine deaminase: OI25_3390; purine/pyrimidine-nucleoside phosphorylase: OI25_5212.
6. Hypoxanthine => Xanthine. Hypoxanthine + NAD+ + H2O <=> Xanthine + NADH + H+ (R01768, EC 1.17.1.4). Catalysed by xanthine dehydrogenase YagR molybdenum-binding subunit: OI25_4528; xanthine dehydrogenase YagS FAD-binding subunit: OI25_4527; xanthine dehydrogenase small subunit: xdhA; xanthine dehydrogenase large subunit: xdhB; xanthine dehydrogenase YagT iron-sulfur-binding subunit: OI25_4526.
7. Xanthine => Urate. Reaction R02103 (OI25_4528, OI25_4527, xdhA, xdhB, OI25_4526), as in step 1 of module M00546.

Guanine ribonucleotide biosynthesis, IMP => GDP,GTP (module M00050, complete in this genome)
1. IMP => Xanthosine 5'-phosphate. IMP + NAD+ + H2O <=> Xanthosine 5'-phosphate + NADH + H+ (R01130, EC 1.1.1.205). Catalysed by IMP dehydrogenase: guaB (OI25_3168).
2. Xanthosine 5'-phosphate => GMP. ATP + Xanthosine 5'-phosphate + Ammonia <=> AMP + Diphosphate + GMP (R01230, EC 6.3.5.2). Catalysed by GMP synthase (glutamine-hydrolysing): OI25_1513, guaA (OI25_3170). Alternatively: ATP + Xanthosine 5'-phosphate + L-Glutamine + H2O <=> AMP + Diphosphate + GMP + L-Glutamate (R01231, EC 6.3.5.2). Catalysed by GMP synthase (glutamine-hydrolysing): OI25_1513, guaA.
3. GMP <=> GDP. ATP + GMP <=> ADP + GDP (R00332, EC 2.7.4.8). Catalysed by guanylate kinase: gmk (OI25_2338), OI25_3413.
4. GDP <=> GTP. ATP + GDP <=> ADP + GTP (R00330, EC 2.7.4.6). Catalysed by nucleoside-diphosphate kinase: OI25_2888.

Adenine ribonucleotide biosynthesis, IMP => ADP,ATP (module M00049, complete in this genome)
1. IMP => N6-(1,2-Dicarboxyethyl)-AMP. GTP + IMP + L-Aspartate <=> GDP + Orthophosphate + N6-(1,2-Dicarboxyethyl)-AMP (R01135, EC 6.3.4.4). Catalysed by adenylosuccinate synthase: purA (OI25_2902), purA (OI25_5698).
2. N6-(1,2-Dicarboxyethyl)-AMP => AMP. N6-(1,2-Dicarboxyethyl)-AMP <=> Fumarate + AMP (R01083, EC 4.3.2.2). Catalysed by adenylosuccinate lyase: purB.
3. AMP <=> ADP. ATP + AMP <=> 2 ADP (R00127, EC 2.7.4.3). Catalysed by adenylate kinase: OI25_1433, adk (OI25_2223).
4. ADP <=> ATP. ATP + NDP <=> ADP + Nucleoside triphosphate (R00331, EC 2.7.4.6). Catalysed by nucleoside-diphosphate kinase: OI25_2888.

Deoxyribonucleotide biosynthesis, ADP/GDP/CDP/UDP => dATP/dGTP/dCTP/dUTP (module M00053, complete in this genome)
1. ADP => dADP. dADP + Thioredoxin disulfide + H2O <=> Thioredoxin + ADP (R02017, EC 1.17.4.1). Catalysed by ribonucleoside-diphosphate reductase alpha chain: OI25_1982, OI25_4142; ribonucleoside-diphosphate reductase beta chain: OI25_1983.
2. dADP <=> dATP. ATP + dADP <=> ADP + dATP (R01137, EC 2.7.4.6). Catalysed by nucleoside-diphosphate kinase: OI25_2888.
3. New starting compound: GDP => dGDP. dGDP + Thioredoxin disulfide + H2O <=> GDP + Thioredoxin (R02019, EC 1.17.4.1). Catalysed by ribonucleoside-diphosphate reductase alpha chain: OI25_1982, OI25_4142; ribonucleoside-diphosphate reductase beta chain: OI25_1983.
4. dGDP <=> dGTP. ATP + dGDP <=> ADP + dGTP (R01857, EC 2.7.4.6). Catalysed by nucleoside-diphosphate kinase: OI25_2888.
5. New starting compound: CDP => dCDP. dCDP + Thioredoxin disulfide + H2O <=> Thioredoxin + CDP (R02024, EC 1.17.4.1). Catalysed by ribonucleoside-diphosphate reductase alpha chain: OI25_1982, OI25_4142; ribonucleoside-diphosphate reductase beta chain: OI25_1983.
6. dCDP => dCTP. ATP + dCDP <=> ADP + dCTP (R02326, EC 2.7.4.6). Catalysed by nucleoside-diphosphate kinase: OI25_2888.
7. New starting compound: UDP => dUDP. dUDP + Thioredoxin disulfide + H2O <=> Thioredoxin + UDP (R02018, EC 1.17.4.1). Catalysed by ribonucleoside-diphosphate reductase alpha chain: OI25_1982, OI25_4142; ribonucleoside-diphosphate reductase beta chain: OI25_1983.
8. dUDP => dUTP. ATP + dUDP <=> ADP + dUTP (R02331, EC 2.7.4.6). Catalysed by nucleoside-diphosphate kinase: OI25_2888.

Guanine ribonucleotide degradation, GMP => Urate (module M00959, complete in this genome)
1. GMP => Guanosine. GMP + H2O <=> Guanosine + Orthophosphate (R01227, EC 3.1.3.5). Catalysed by 5'-nucleotidase: OI25_1067; 5'/3'-nucleotidase: surE.
2. Guanosine <=> Guanine. Guanosine + Orthophosphate <=> Guanine + alpha-D-Ribose 1-phosphate (R02147, EC 2.4.2.1). Catalysed by purine-nucleoside/S-methyl-5'-thioadenosine phosphorylase / adenosine deaminase: OI25_3390; purine/pyrimidine-nucleoside phosphorylase: OI25_5212.
3. Guanine => Xanthine. Guanine + H2O <=> Xanthine + Ammonia (R01676, EC 3.5.4.3). Catalysed by guanine deaminase: guaD (OI25_2380).
4. Xanthine => Urate. Reaction R02103 (OI25_4528, OI25_4527, xdhA, xdhB, OI25_4526), as in step 1 of module M00546.

Further reactions
D-Ribose 5-phosphate => 5-Phospho-alpha-D-ribose 1-diphosphate. ATP + D-Ribose 5-phosphate <=> AMP + 5-Phospho-alpha-D-ribose 1-diphosphate (R01049, EC 2.7.6.1). Catalysed by ribose-phosphate pyrophosphokinase: prs (OI25_1120).
1-(5'-Phosphoribosyl)-5-amino-4-imidazolecarboxamide <=> 5-Amino-4-imidazolecarboxyamide. 1-(5'-Phosphoribosyl)-5-amino-4-imidazolecarboxamide + Diphosphate <=> 5-Amino-4-imidazolecarboxyamide + 5-Phospho-alpha-D-ribose 1-diphosphate (R04378, EC 2.4.2.7). Catalysed by adenine phosphoribosyltransferase: apt (OI25_1101).
AMP => Adenine. AMP + H2O <=> Adenine + D-Ribose 5-phosphate (R00182, EC 3.2.2.4). Catalysed by AMP nucleosidase: amn (OI25_5250).
Adenine => Hypoxanthine. Adenine + H2O <=> Hypoxanthine + Ammonia (R01244, EC 3.5.4.2). Catalysed by adenine deaminase: OI25_3209; adenine deaminase: add (OI25_2381).
Hypoxanthine => IMP. IMP + Diphosphate <=> Hypoxanthine + 5-Phospho-alpha-D-ribose 1-diphosphate (R01132, EC 2.4.2.8). Catalysed by hypoxanthine phosphoribosyltransferase: OI25_1977.
dAMP <=> dADP. ATP + dAMP <=> ADP + dADP (R01547, EC 2.7.4.3). Catalysed by adenylate kinase: OI25_1433, adk.
dAMP <=> Deoxyadenosine. dAMP + H2O <=> Deoxyadenosine + Orthophosphate (R02088, EC 3.1.3.5). Catalysed by 5'-nucleotidase: OI25_1067; 5'/3'-nucleotidase: surE.
AMP <=> Adenine. AMP + Diphosphate <=> Adenine + 5-Phospho-alpha-D-ribose 1-diphosphate (R00190, EC 2.4.2.7). Catalysed by adenine phosphoribosyltransferase: apt.
Adenosine <=> AMP. ATP + Adenosine <=> ADP + AMP (R00185, EC 2.7.1.20). Catalysed by adenosine kinase: OI25_1987.
Adenosine <=> Adenine. Adenosine + Orthophosphate <=> Adenine + alpha-D-Ribose 1-phosphate (R01561, EC 2.4.2.1). Catalysed by purine-nucleoside/S-methyl-5'-thioadenosine phosphorylase / adenosine deaminase: OI25_3390; purine/pyrimidine-nucleoside phosphorylase: OI25_5212.
Xanthine => Xanthosine 5'-phosphate. Xanthosine 5'-phosphate + Diphosphate <=> Xanthine + 5-Phospho-alpha-D-ribose 1-diphosphate (R02142, EC 2.4.2.8). Catalysed by hypoxanthine phosphoribosyltransferase: OI25_1977.
Xanthosine 5'-phosphate => Xanthosine. Xanthosine 5'-phosphate + H2O <=> Xanthosine + Orthophosphate (R02719, EC 3.1.3.5). Catalysed by 5'-nucleotidase: OI25_1067; 5'/3'-nucleotidase: surE.
Xanthosine <=> Xanthine. Xanthosine + Orthophosphate <=> Xanthine + alpha-D-Ribose 1-phosphate (R02297, EC 2.4.2.1). Catalysed by purine/pyrimidine-nucleoside phosphorylase: OI25_5212.
(S)-Allantoin <=> (R)(-)-Allantoin (R03925, EC 5.1.99.3). Catalysed by allantoin racemase: OI25_3226.
(S)-Ureidoglycolate <=> Urea + Glyoxylate. (S)-Ureidoglycolate <=> Glyoxylate + Urea (R00776, EC 4.3.2.3). Catalysed by ureidoglycolate lyase: OI25_2027, OI25_3230.
Urea => HCO3- + Ammonia. Urea + 2 H2O <=> HCO3- + 2 Ammonia (R13420, EC 3.5.1.5). Catalysed by urease subunit alpha: ureC (OI25_788); urease subunit beta: ureB (OI25_787); urease subunit gamma: ureA (OI25_786).
Oxamate => Oxalate + Ammonia. Oxamate + H2O <=> Oxalate + Ammonia (R11617, EC 3.5.1.126). Catalysed by oxamate amidohydrolase: OI25_3988, OI25_5013.
ADP => P1,P4-Bis(5'-adenosyl)tetraphosphate. ADP + ATP <=> Orthophosphate + P1,P4-Bis(5'-adenosyl)tetraphosphate (R00126, EC 2.7.7.53). Catalysed by sulfate adenylyltransferase (ADP) / ATP adenylyltransferase: OI25_6142.
P1,P4-Bis(5'-adenosyl)tetraphosphate => ADP. P1,P4-Bis(5'-adenosyl)tetraphosphate + H2O <=> 2 ADP (R00125, EC 3.6.1.41). Catalysed by bis(5'-nucleosyl)-tetraphosphatase (symmetrical): apaH (OI25_840).
ATP => 3',5'-Cyclic AMP. ATP <=> 3',5'-Cyclic AMP + Diphosphate (R00089, EC 4.6.1.1). Catalysed by adenylate cyclase: OI25_7020.
3',5'-Cyclic AMP => AMP. 3',5'-Cyclic AMP + H2O <=> AMP (R00191, EC 3.1.4.53). Catalysed by 3',5'-cyclic-AMP phosphodiesterase: OI25_2759, OI25_6109.
Guanine => GMP. GMP + Diphosphate <=> Guanine + 5-Phospho-alpha-D-ribose 1-diphosphate (R01229, EC 2.4.2.8). Catalysed by hypoxanthine phosphoribosyltransferase: OI25_1977.
dGTP => dGMP. dGTP + H2O <=> dGMP + Diphosphate (R01855, EC 3.6.1.-). Catalysed by XTP/dITP diphosphohydrolase: rdgB (OI25_2335).
dGMP <=> Deoxyguanosine. dGMP + H2O <=> Deoxyguanosine + Orthophosphate (R01968, EC 3.1.3.5). Catalysed by 5'-nucleotidase: OI25_1067; 5'/3'-nucleotidase: surE.
dGMP <=> dGDP. ATP + dGMP <=> ADP + dGDP (R02090, EC 2.7.4.8). Catalysed by guanylate kinase: gmk, OI25_3413.
N6-Succino-2-amino-2'-deoxyadenylate => dZMP. N6-Succino-2-amino-2'-deoxyadenylate <=> dZMP + Fumarate (R12851, EC 4.3.2.2). Catalysed by adenylosuccinate lyase: purB.
dZMP => dZDP. dZMP + ATP <=> dZDP + ADP (R12852, EC 2.7.4.8). Catalysed by guanylate kinase: gmk, OI25_3413.
dZDP => dZTP. dZDP + ATP <=> dZTP + ADP (R12853, EC 2.7.4.6). Catalysed by nucleoside-diphosphate kinase: OI25_2888.
dGTP => Deoxyguanosine. dGTP + H2O <=> Deoxyguanosine + Triphosphate (R01856, EC 3.1.5.1). Catalysed by dGTPase: dgt (OI25_1812).
GTP => Guanosine 3'-diphosphate 5'-triphosphate. ATP + GTP <=> AMP + Guanosine 3'-diphosphate 5'-triphosphate (R00429, EC 2.7.6.5). Catalysed by GTP pyrophosphokinase: OI25_2655; GTP diphosphokinase / guanosine-3',5'-bis(diphosphate) 3'-diphosphatase: OI25_2340.
Guanosine 3'-diphosphate 5'-triphosphate <=> Guanosine 3',5'-bis(diphosphate). Guanosine 3'-diphosphate 5'-triphosphate + H2O <=> Guanosine 3',5'-bis(diphosphate) + Orthophosphate (R03409, EC 3.6.1.11, 3.6.1.40). Catalysed by exopolyphosphatase / guanosine-5'-triphosphate,3'-diphosphate pyrophosphatase: OI25_2575.
Guanosine 3',5'-bis(diphosphate) <=> GDP. Guanosine 3',5'-bis(diphosphate) + H2O <=> GDP + Diphosphate (R00336, EC 3.1.7.2). Catalysed by GTP diphosphokinase / guanosine-3',5'-bis(diphosphate) 3'-diphosphatase: OI25_2340.
GTP => 3',5'-Cyclic GMP. GTP <=> 3',5'-Cyclic GMP + Diphosphate (R00434, EC 4.6.1.1). Catalysed by adenylate cyclase: OI25_7020.
IDP <=> ITP. ATP + IDP <=> ADP + ITP (R00722, EC 2.7.4.6). Catalysed by nucleoside-diphosphate kinase: OI25_2888.
ITP => IMP. ITP + H2O <=> IMP + Diphosphate (R00720, EC 3.6.1.66). Catalysed by XTP/dITP diphosphohydrolase: rdgB.
ADP-ribose => D-Ribose 5-phosphate. ADP-ribose + H2O <=> AMP + D-Ribose 5-phosphate (R01054, EC 3.6.1.13, 3.6.1.-). Catalysed by ADP-ribose diphosphatase: OI25_418.
alpha-D-Ribose 1-phosphate <=> D-Ribose 5-phosphate (R01057, EC 5.4.2.2). Catalysed by phosphomannomutase / phosphoglucomutase: OI25_795.
XTP => Xanthosine 5'-phosphate. XTP + H2O <=> Xanthosine 5'-phosphate + Diphosphate (R02720, EC 3.6.1.66). Catalysed by XTP/dITP diphosphohydrolase: rdgB.
dIDP <=> dITP. ATP + dIDP <=> ADP + dITP (R03530, EC 2.7.4.6). Catalysed by nucleoside-diphosphate kinase: OI25_2888.
dITP => 2'-Deoxyinosine 5'-phosphate. dITP + H2O <=> 2'-Deoxyinosine 5'-phosphate + Diphosphate (R03531, EC 3.6.1.66). Catalysed by XTP/dITP diphosphohydrolase: rdgB.
2',3'-Cyclic AMP => 3'-AMP. 2',3'-Cyclic AMP + H2O <=> 3'-AMP (R03537, EC 3.1.4.16). Catalysed by 2',3'-cyclic-nucleotide 2'-phosphodiesterase / 3'-nucleotidase: OI25_6432.
3'-AMP => Adenosine. 3'-AMP + H2O <=> Adenosine + Orthophosphate (R01562, EC 3.1.3.6). Catalysed by 2',3'-cyclic-nucleotide 2'-phosphodiesterase / 3'-nucleotidase: OI25_6432; 5'/3'-nucleotidase: surE.
2',3'-Cyclic GMP => Guanosine 3'-phosphate. 2',3'-Cyclic GMP + H2O <=> Guanosine 3'-phosphate (R05135, EC 3.1.4.16). Catalysed by 2',3'-cyclic-nucleotide 2'-phosphodiesterase / 3'-nucleotidase: OI25_6432.
Guanosine 3'-phosphate => Guanosine. Guanosine 3'-phosphate + H2O <=> Guanosine + Orthophosphate (R02148, EC 3.1.3.6). Catalysed by 2',3'-cyclic-nucleotide 2'-phosphodiesterase / 3'-nucleotidase: OI25_6432; 5'/3'-nucleotidase: surE.
Sulfate => Adenylyl sulfate. ATP + Sulfate <=> Diphosphate + Adenylyl sulfate (R00529, EC 2.7.7.4). Catalysed by sulfate adenylyltransferase subunit 1: cysN (OI25_752); sulfate adenylyltransferase subunit 2: OI25_753.
Adenylyl sulfate => 3'-Phosphoadenylyl sulfate. ATP + Adenylyl sulfate <=> ADP + 3'-Phosphoadenylyl sulfate (R00509, EC 2.7.1.25). Catalysed by adenylylsulfate kinase: cysC (OI25_3777), cysC (OI25_850).
Adenylyl sulfate => P1,P4-Bis(5'-adenosyl)tetraphosphate. Adenylyl sulfate + ATP <=> Sulfate + P1,P4-Bis(5'-adenosyl)tetraphosphate (R01618, EC 2.7.7.53). Catalysed by sulfate adenylyltransferase (ADP) / ATP adenylyltransferase: OI25_6142.

Modules complete in this genome
De novo purine biosynthesis, PRPP + glutamine => IMP (M00048)
Adenine ribonucleotide biosynthesis, IMP => ADP,ATP (M00049)
Guanine ribonucleotide biosynthesis, IMP => GDP,GTP (M00050)
Deoxyribonucleotide biosynthesis, ADP/GDP/CDP/UDP => dATP/dGTP/dCTP/dUTP (M00053)
PRPP biosynthesis, ribose-5P => PRPP (M00005)
Purine degradation, xanthine => urea (M00546)
Guanine ribonucleotide degradation, GMP => Urate (M00959)
Adenine ribonucleotide degradation, AMP => Urate (M00958)
